IMP biosynthesis via de novo pathway in Legionella worsleiensis

Class: Purine metabolism. Proteins placed by automatic annotation (unreviewed entries).

Sub-pathway: 5-amino-1-(5-phospho-D-ribosyl)imidazole-4-carboxamide from 5-amino-1-(5-phospho-D-ribosyl)imidazole-4-carboxylate
Step 2 of 2: adenylosuccinate lyase (EC 4.3.2.2). Genes: purB (Lwor_2490, A0A0W1A3N7)
  N(6)-(1,2-dicarboxyethyl)-AMP = fumarate + AMP [RHEA:16853]
  (2S)-2-[5-amino-1-(5-phospho-beta-D-ribosyl)imidazole-4-carboxamido]succinate = 5-amino-1-(5-phospho-beta-D-ribosyl)imidazole-4-carboxamide + fumarate [RHEA:23920]
